# RNA processing > RNA 3'-end processing > mRNA polyadenylation > Cleavage and Polyadenylation Specificity Factor (CPSF) complex > component CPSF100/Ydh1

Organism: Selaginella moellendorffii
Source: MapMan bin assignment (PLAZA 5.0)

Genes assigned to this bin (1):
- SMO111G0062

Identifier: 16.3.1.2.2
Parent bin: RNA processing > RNA 3'-end processing > mRNA polyadenylation > Cleavage and Polyadenylation Specificity Factor (CPSF) complex
